EMBL GEMs Marinomonas ushuaiensis DSM 15871: Membrane Lipid Metabolism
Organism: Marinomonas ushuaiensis DSM 15871
54 reactions and 19 genes.
The model file names no subsystems; reactions are grouped by the subsystem or pathway that their identifiers have in BiGG, VMH, KEGG or MetaCyc, so a group may be only a fragment of its pathway.

- Butanoyl-CoA + FAD ⇌ Crotonoyl-CoA + FADH2 in the cytosol. Acyl-CoA dehydrogenase (butanoyl-CoA) (EC 1.3.99.3), encoded by WP_036162368.1.
- (S)-3-Hydroxybutanoyl-CoA ⇌ Crotonoyl-CoA + H2O in the cytosol. 3-hydroxyacyl-CoA dehydratase (3-hydroxybutanoyl-CoA) (EC 4.2.1.55), encoded by WP_036162378.1.
- FAD + Hexanoyl-CoA (n-C6:0CoA) ⇌ FADH2 + Trans-Hex-2-enoyl-CoA in the cytosol. Acyl-CoA dehydrogenase (hexanoyl-CoA) (EC 1.3.99.3), encoded by WP_036162368.1.
- (S)-3-Hydroxyhexanoyl-CoA ⇌ H2O + Trans-Hex-2-enoyl-CoA in the cytosol. 3-hydroxyacyl-CoA dehydratase (3-hydroxyhexanoyl-CoA) (EC 4.2.1.74), encoded by WP_036162378.1.
- FAD + Octanoyl-CoA (n-C8:0CoA) ⇌ FADH2 + Trans-Oct-2-enoyl-CoA in the cytosol. Acyl-CoA dehydrogenase (octanoyl-CoA) (EC 1.3.99.3), encoded by WP_036162368.1.
- (S)-3-Hydroxyoctanoyl-CoA ⇌ H2O + Trans-Oct-2-enoyl-CoA in the cytosol. 3-hydroxyacyl-CoA dehydratase (3-hydroxyoctanoyl-CoA) (EC 4.2.1.74), encoded by WP_036162378.1.
- Dodecanoyl-CoA (n-C12:0CoA) + FAD → Trans-Dodec-2-enoyl-CoA + FADH2 in the cytosol. Acyl-CoA dehydrogenase (dodecanoyl-CoA) (EC 1.3.99.3), encoded by WP_036162368.1.
- (S)-3-Hydroxydodecanoyl-CoA ⇌ Trans-Dodec-2-enoyl-CoA + H2O in the cytosol. 3-hydroxyacyl-CoA dehydratase (3-hydroxydodecanoyl-CoA) (EC 4.2.1.74), encoded by WP_036162378.1.
- FAD + Tetradecanoyl-CoA (n-C14:0CoA) ⇌ FADH2 + Trans-Tetradec-2-enoyl-CoA in the cytosol. Acyl-CoA dehydrogenase (tetradecanoyl-CoA) (EC 1.3.99.3), encoded by WP_036162368.1.
- Tetradecenoyl-CoA (n-C14:1CoA) ⇌ Trans-Tetradec-2-enoyl-CoA in the cytosol. 3-cis-2-trans-enoyl-CoA isomerase (EC 5.3.3.8), encoded by WP_036163645.1.
- (S)-3-Hydroxytetradecanoyl-CoA ⇌ H2O + Trans-Tetradec-2-enoyl-CoA in the cytosol. 3-hydroxyacyl-CoA dehydratase (3-hydroxytetradecanoyl-CoA) (EC 4.2.1.74), encoded by WP_036162378.1.
- FAD + Stearoyl-CoA (n-C18:0CoA) ⇌ FADH2 + Trans-Octadec-2-enoyl-CoA in the cytosol. Acyl-CoA dehydrogenase (octadecanoyl-CoA), encoded by WP_036162368.1.
- Octadecenoyl-CoA (n-C18:1CoA) ⇌ Trans-Octadec-2-enoyl-CoA in the cytosol. 3-cis-2-trans-enoyl-CoA isomerase (EC 5.3.3.8), encoded by WP_036163645.1.
- (S)-3-Hydroxyoctadecanoyl-CoA ⇌ H2O + Trans-Octadec-2-enoyl-CoA in the cytosol. 3-hydroxyacyl-CoA dehydratase (3-hydroxyoctadecanoyl-CoA) (EC 4.2.1.134), no gene assigned.
- Hexadecenoyl-CoA (n-C16:1CoA) ⇌ Trans-Hexadec-2-enoyl-CoA in the cytosol. 3-cis-2-trans-enoyl-CoA isomerase (EC 5.3.3.8), encoded by WP_036163645.1.
- FAD + Palmitoyl-CoA (n-C16:0CoA) ⇌ FADH2 + Trans-Hexadec-2-enoyl-CoA in the cytosol. Acyl-CoA dehydrogenase (hexadecanoyl-CoA) (EC 1.3.99.3), encoded by WP_036162368.1.
- (S)-3-Hydroxyhexadecanoyl-CoA ⇌ H2O + Trans-Hexadec-2-enoyl-CoA in the cytosol. 3-hydroxyacyl-CoA dehydratase (3-hydroxyhexadecanoyl-CoA) (EC 4.2.1.74), encoded by WP_036162378.1.
- 2 Acetyl-CoA ⇌ Acetoacetyl-CoA + CoA in the cytosol. Acetyl-CoA C-acetyltransferase (EC 2.3.1.9), encoded by WP_036160727.1 or WP_036162379.1 or WP_036163365.1.
- Acetoacetyl-CoA + H+ + NADH ⇌ (S)-3-Hydroxybutanoyl-CoA + NAD+ in the cytosol. 3-hydroxyacyl-CoA dehydrogenase (acetoacetyl-CoA) (EC 1.1.1.35), encoded by WP_036157580.1 or WP_036158692.1.
- (S)-3-Hydroxybutanoyl-CoA + NAD+ → Acetoacetyl-CoA + H+ + NADH in the cytosol. 3-hydroxyacyl-CoA dehydrogenase (acetoacetyl-CoA) (EC 1.1.1.35), encoded by WP_036162378.1 or WP_036163645.1.
- Acetoacetyl-CoA + CoA → 2 Acetyl-CoA in the cytosol. 3-ketoacyl-CoA thiolase (EC 2.3.1.9), encoded by WP_036162379.1.
- Acetyl-CoA + Butanoyl-CoA ⇌ 3-Oxohexanoyl-CoA + CoA in the cytosol. Acetyl-CoA C-acyltransferase (butanoyl-CoA) (r) (EC 2.3.1.9), encoded by WP_036160727.1 or WP_036162379.1.
- 3-Oxohexanoyl-CoA + H+ + NADH ⇌ (S)-3-Hydroxyhexanoyl-CoA + NAD+ in the cytosol. 3-hydroxyacyl-CoA dehydrogenase (3-oxohexanoyl-CoA) (EC 1.1.1.35), encoded by WP_036157580.1 or WP_036158692.1.
- (S)-3-Hydroxyhexanoyl-CoA + NAD+ → 3-Oxohexanoyl-CoA + H+ + NADH in the cytosol. 3-hydroxyacyl-CoA dehydrogenase (3-oxohexanoyl-CoA) (EC 1.1.1.35), encoded by WP_036162378.1 or WP_036163645.1.
- Acetyl-CoA + Hexanoyl-CoA (n-C6:0CoA) ⇌ 3-Oxooctanoyl-CoA + CoA in the cytosol. Acetyl-CoA C-acyltransferase (hexanoyl-CoA) (r) (EC 2.3.1.9), encoded by WP_036162379.1.
- 3-Oxooctanoyl-CoA + H+ + NADH ⇌ (S)-3-Hydroxyoctanoyl-CoA + NAD+ in the cytosol. 3-hydroxyacyl-CoA dehydrogenase (3-oxooctanoyl-CoA) (EC 1.1.1.35), encoded by WP_036157580.1 or WP_036158692.1.
- (S)-3-Hydroxyoctanoyl-CoA + NAD+ → 3-Oxooctanoyl-CoA + H+ + NADH in the cytosol. 3-hydroxyacyl-CoA dehydrogenase (3-oxooctanoyl-CoA) (EC 1.1.1.35), encoded by WP_036162378.1 or WP_036163645.1.
- Acetyl-CoA + Octanoyl-CoA (n-C8:0CoA) ⇌ 3-Oxodecanoyl-CoA + CoA in the cytosol. Acetyl-CoA C-acyltransferase (octanoyl-CoA) (r) (EC 2.3.1.9), encoded by WP_036162379.1.
- 3-Oxodecanoyl-CoA + H+ + NADH ⇌ (S)-3-Hydroxydecanoyl-CoA + NAD+ in the cytosol. 3-hydroxyacyl-CoA dehydrogenase (3-oxodecanoyl-CoA) (EC 1.1.1.35), encoded by WP_036157580.1 or WP_036158692.1.
- (S)-3-Hydroxydecanoyl-CoA ⇌ Trans-Dec-2-enoyl-CoA + H2O in the cytosol. 3-hydroxyacyl-CoA dehydratase (3-hydroxydecanoyl-CoA) (EC 4.2.1.74), encoded by WP_036162378.1.
- Decanoyl-CoA (n-C10:0CoA) + FAD ⇌ Trans-Dec-2-enoyl-CoA + FADH2 in the cytosol. Acyl-CoA dehydrogenase (decanoyl-CoA) (EC 1.3.99.3), encoded by WP_036162368.1.
- (S)-3-Hydroxydecanoyl-CoA + NAD+ → 3-Oxodecanoyl-CoA + H+ + NADH in the cytosol. 3-hydroxyacyl-CoA dehydrogenase (3-oxodecanoyl-CoA) (EC 1.1.1.35), encoded by WP_036162378.1 or WP_036163645.1.
- Acetyl-CoA + Dodecanoyl-CoA (n-C12:0CoA) ⇌ 3-Oxotetradecanoyl-CoA + CoA in the cytosol. Acetyl-CoA C-acyltransferase (dodecanoyl-CoA) (r) (EC 2.3.1.9), encoded by WP_036162379.1.
- 3-Oxotetradecanoyl-CoA + H+ + NADH ⇌ (S)-3-Hydroxytetradecanoyl-CoA + NAD+ in the cytosol. 3-hydroxyacyl-CoA dehydrogenase (3-oxotetradecanoyl-CoA) (EC 1.1.1.35), encoded by WP_036157580.1 or WP_036158692.1.
- (S)-3-Hydroxytetradecanoyl-CoA + NAD+ → 3-Oxotetradecanoyl-CoA + H+ + NADH in the cytosol. 3-hydroxyacyl-CoA dehydrogenase (3-oxotetradecanoyl-CoA) (EC 1.1.1.35), encoded by WP_036162378.1 or WP_036163645.1.
- Acetyl-CoA + Tetradecanoyl-CoA (n-C14:0CoA) ⇌ 3-Oxohexadecanoyl-CoA + CoA in the cytosol. Acetyl-CoA C-acyltransferase (tetradecanoyl-CoA) (r) (EC 2.3.1.9), encoded by WP_036162379.1.
- 3-Oxohexadecanoyl-CoA + H+ + NADH ⇌ (S)-3-Hydroxyhexadecanoyl-CoA + NAD+ in the cytosol. 3-hydroxyacyl-CoA dehydrogenase (3-oxohexadecanoyl-CoA) (EC 1.1.1.35), encoded by WP_036157580.1 or WP_036158692.1.
- (S)-3-Hydroxyhexadecanoyl-CoA + NAD+ → 3-Oxohexadecanoyl-CoA + H+ + NADH in the cytosol. 3-hydroxyacyl-CoA dehydrogenase (3-oxohexadecanoyl-CoA) (EC 1.1.1.35), encoded by WP_036162378.1 or WP_036163645.1.
- 3-Oxooctadecanoyl-CoA + CoA ⇌ Acetyl-CoA + Palmitoyl-CoA (n-C16:0CoA) in the cytosol. Acetyl-CoA acyltransferase (hexadecanoyl-CoA), (r), encoded by WP_036162379.1.
- Acetyl-CoA + ATP + Bicarbonate → ADP + H+ + Malonyl-CoA + Phosphate in the cytosol. Acetyl-CoA carboxylase (EC 6.4.1.2), encoded by WP_036159966.1 and WP_036160790.1 and WP_036160794.1 and WP_036161850.1.
- Acyl carrier protein + Malonyl-CoA ⇌ CoA + Malonyl-[acyl-carrier protein] in the cytosol. Malonyl-CoA-ACP transacylase (EC 2.3.1.86), encoded by WP_036159894.1 or (WP_012069834.1 and WP_036159894.1).
- Acetoacetyl-ACP + 16 H+ + 5 Malonyl-[acyl-carrier protein] + 11 NADPH → 5 Acyl carrier protein + 5 CO2 + 6 H2O + 11 NADP+ + Cis-tetradec-7-enoyl-[acyl-carrier protein] (n-C14:1) in the cytosol. Fatty acid biosynthesis (n-C14:1), no gene assigned.
- Acyl carrier protein + Acetyl-CoA ⇌ Acetyl-ACP + CoA in the cytosol. Acetyl-CoA ACP transacylase (EC 2.3.1.86), encoded by WP_036159260.1 or WP_036163178.1 or (WP_012069834.1 and WP_036159260.1).
- Acetyl-ACP + H+ + Malonyl-[acyl-carrier protein] → Acyl carrier protein + Acetoacetyl-ACP + CO2 in the cytosol. Beta-ketoacyl-ACP synthase (EC 2.3.1.86), encoded by WP_036159260.1 or WP_036159890.1 or WP_036163178.1.
- Acetyl-CoA + H+ + Malonyl-[acyl-carrier protein] → Acetoacetyl-ACP + CO2 + CoA in the cytosol. Beta-ketoacyl-ACP synthase (2) (EC 2.3.1.180), encoded by WP_036159260.1.
- Dodecanoyl-ACP (n-C12:0ACP) + 2 H+ + Malonyl-[acyl-carrier protein] + NADPH → (R)-3-Hydroxytetradecanoyl-[acyl-carrier protein] + Acyl carrier protein + CO2 + NADP+ in the cytosol. 3-hydroxy-myristoyl-ACP synthesis, encoded by WP_036159890.1 and WP_036159892.1.
- H+ + Malonyl-[acyl-carrier protein] → Acetyl-ACP + CO2 in the cytosol. Malonyl-ACP decarboxylase (EC 4.1.1.87), encoded by WP_036159260.1 or WP_036163178.1.
- 3-Oxododecanoyl-CoA + CoA → Acetyl-CoA + Decanoyl-CoA (n-C10:0CoA) in the cytosol. Acetyl-CoA C-acyltransferase (decanoyl-CoA) (r) (EC 2.3.1.9), encoded by WP_036162379.1.
- H2O + 0.02 CDPdiacylglycerol (E coli) → CMP + 2 H+ + 0.02 Phosphatidate (E.coli) in the cytosol. CDP-Diacylglycerol pyrophostatase (Ecoli), no gene assigned.
- CTP + H+ + 0.02 Phosphatidate (E.coli) ⇌ Diphosphate + 0.02 CDPdiacylglycerol (E coli) in the cytosol. CDP-Diacylglycerol synthetase (Ecoli), encoded by WP_036161825.1.
- 3-Oxododecanoyl-CoA + H+ + NADH ⇌ (S)-3-Hydroxydodecanoyl-CoA + NAD+ in the cytosol. 3-hydroxyacyl-CoA dehydrogenase (3-oxododecanoyl-CoA) (EC 1.1.1.35), encoded by WP_036157580.1 or WP_036158692.1.
- (S)-3-Hydroxydodecanoyl-CoA + NAD+ → 3-Oxododecanoyl-CoA + H+ + NADH in the cytosol. 3-hydroxyacyl-CoA dehydrogenase (3-oxododecanoyl-CoA) (EC 1.1.1.35), encoded by WP_036162378.1 or WP_036163645.1.
- 3-Oxooctadecanoyl-CoA + H+ + NADH ⇌ (S)-3-Hydroxyoctadecanoyl-CoA + NAD+ in the cytosol. 3-hydroxyacyl-CoA dehydrogenase (3-oxooctadecanoyl-CoA), peroxisomal (EC 1.1.1.35), encoded by WP_036157580.1 or WP_036158692.1.
- (S)-3-Hydroxyoctadecanoyl-CoA + NAD+ → 3-Oxooctadecanoyl-CoA + H+ + NADH in the cytosol. 3-hydroxyacyl-CoA dehydrogenase (3-oxooctadecanoyl-CoA) (EC 1.1.1.35), encoded by WP_036163645.1.

Genes: WP_036160727.1, WP_036162379.1, WP_036163365.1, WP_036159966.1, WP_036160790.1, WP_036160794.1, WP_036161850.1, WP_036162368.1, WP_036159260.1, WP_036163178.1, WP_012069834.1, WP_036163645.1, WP_036161825.1, WP_036162378.1, WP_036157580.1, WP_036158692.1, WP_036159890.1, WP_036159892.1, WP_036159894.1